Organism: Musa acuminata
Source: BananaCyc enzyme list, placed on PMN pathways by enzyme name (computationally predicted pathway/genome database)

Steps:
1. a stearoyl-[acp] + 2 reduced ferredoxin [iron-sulfur] cluster + dioxygen + 2 H+ => an oleoyl-[acp] + 2 oxidized ferredoxin [iron-sulfur] cluster + 2 H2O (EC 1.14.19.2)
   enzyme: stearoyl-[acyl-carrier-protein] 9-desaturase, encoded by MA05_G27430, MA05_G27440, MA05_G27450, MA06_G02940, MA06_G29360, MA07_G03130, MA07_G24340, MA08_G00790, MA08_G08480, MA08_G32940
2. an oleoyl-[acp] + H2O => a soluble [acyl-carrier protein] + oleate + H+ (EC 3.1.2.14)
   enzyme: Oleoyl-[acyl-carrier-protein] hydrolase, encoded by MA09_G29260, MA05_G27160, MA06_G02430, MA03_G30290, MA07_G24460, MA08_G08440, MA02_G18720
3. oleate + coenzyme A + ATP => oleoyl-CoA + AMP + diphosphate (EC 6.2.1.3)
   enzyme: acyl-CoA synthetase, encoded by MA01_G06730, MA11_G10410, MA06_G15820, MA03_G33250, MA02_G10050, MA07_G28700, MA08_G10580, MA08_G24810, MA08_G30770, MA00_G04540

Genes (27): MA05_G27430, MA05_G27440, MA05_G27450, MA06_G02940, MA06_G29360, MA07_G03130, MA07_G24340, MA08_G00790, MA08_G08480, MA08_G32940, MA09_G29260, MA05_G27160, MA06_G02430, MA03_G30290, MA07_G24460, MA08_G08440, MA02_G18720, MA01_G06730, MA11_G10410, MA06_G15820, MA03_G33250, MA02_G10050, MA07_G28700, MA08_G10580, MA08_G24810, MA08_G30770, MA00_G04540

The pathway described above is: oleate biosynthesis I (plants)

Identifier: PWY-5147
Synonyms: stearoyl-ACP desaturation pathway
Pathway class: Oleate Biosynthesis
Part of: superpathway of fatty acid biosynthesis II (plant)
Linked pathways: a stearoyl-[acp] -> stearate biosynthesis II (bacteria and plants)
Evidence in the reference record: computational

Summary (from the reference record of this pathway):
In most plants, the primary products of the fatty acid biosynthesis pathway (fatty acid elongation -- saturated) are palmitoyl-ACP (16:0-ACP) and stearoyl-ACP (18:0-ACP) which give rise to the two commonly found saturated fatty acids palmitate (16:0) and stearate (18:0) respectively. In addition to saturated fatty acids, plants also produce a large amount of unsaturated fatty acids such as 16:1, 16:2, 16:3, 18:1, 18:2, and 18:3. Stearoyl-ACP desaturase (a delta9 desaturase) is ubiquitous to plants. It introduces the first double bond to stearoyl-ACP in generating oleoyl-ACP (18:1-ACP) which gives rise to oleate (18:1), the most common mono-unsaturated fatty acid. After free oleate and palmitate have been incorporated into lipids, additional double bounds are inserted to give rise to 16:1, 16:2, 16:3, 18:2, and 18:3 unsaturated fatty acids (glycolipid desaturation, phospholipid desaturation).
